Chromatin organisation > nucleosome remodeling > SWR1 chromatin remodeling complex > methylation reader component MBD9
Sequoiadendron giganteum, MapMan bin assignment (PLAZA 5.0)

Identifier: 12.4.4.6
Parent bin: Chromatin organisation > nucleosome remodeling > SWR1 chromatin remodeling complex

Genes assigned to this bin (1):
- SEGI_35053
